# Protein modification > protein folding

Organism: Eragrostis curvula
Source: MapMan bin assignment (PLAZA 5.0)

Protein modification > protein folding > protein folding catalyst (Cyclophilin) (18):
EJB05_20126, EJB05_44176, EJB05_43702, EJB05_34551, EJB05_41916, EJB05_11758, EJB05_41026, EJB05_16075, EJB05_03890, EJB05_11771, EJB05_46497, EJB05_32445, EJB05_49576, EJB05_47634, EJB05_15387, EJB05_41028, EJB05_45681, EJB05_07656

Protein modification > protein folding > protein folding catalyst (FKBP) (29):
EJB05_29558, EJB05_57257, EJB05_04940, EJB05_02237, EJB05_21650, EJB05_11153, EJB05_24718, EJB05_44759, EJB05_06478, EJB05_53007, EJB05_43644, EJB05_17973, EJB05_35837, EJB05_48119, EJB05_58095, EJB05_12483, EJB05_25487, EJB05_29536, EJB05_37232, EJB05_37749, EJB05_51284, EJB05_04726, EJB05_47920, EJB05_20139, EJB05_14744,
EJB05_24495, EJB05_20047, EJB05_18739, EJB05_46985

Protein modification > protein folding > nascent polypeptide chaperone (TF) (2):
EJB05_45054, EJB05_45026

Protein modification > protein folding > peptidyl-prolyl isomerase (Parvulin) (3):
EJB05_10473, EJB05_42987, EJB05_40028

Identifier: 18.13
Parent bin: Protein modification
Child terms with annotated genes: Protein modification > protein folding > protein folding catalyst (Cyclophilin) (18); Protein modification > protein folding > protein folding catalyst (FKBP) (29); Protein modification > protein folding > nascent polypeptide chaperone (TF) (2); Protein modification > protein folding > peptidyl-prolyl isomerase (Parvulin) (3)
